A KEGG organism pathway
Organism: Neodiprion fabricii (Eukaryotes > Animals > Insects > Hymenoptera)
Genes are placed on KEGG's reference pathway by orthology. The organism may not use every step.

[Reaction sequence 1]
(1) L-Lysine => N6-(L-1,3-Dicarboxypropyl)-L-lysine. N6-(L-1,3-Dicarboxypropyl)-L-lysine + NADP+ + H2O <=> L-Lysine + 2-Oxoglutarate + NADPH + H+ (R00716, EC 1.5.1.8). Catalysed by alpha-aminoadipic semialdehyde synthase: LKRSDH (124175823).
(2) N6-(L-1,3-Dicarboxypropyl)-L-lysine <=> L-2-Aminoadipate 6-semialdehyde. N6-(L-1,3-Dicarboxypropyl)-L-lysine + NAD+ + H2O <=> L-Glutamate + L-2-Aminoadipate 6-semialdehyde + NADH + H+ (R02313, EC 1.5.1.9). Catalysed by alpha-aminoadipic semialdehyde synthase: LKRSDH.
(3) L-2-Aminoadipate 6-semialdehyde => L-2-Aminoadipate. L-2-Aminoadipate 6-semialdehyde + NAD+ + H2O <=> L-2-Aminoadipate + NADH + H+ (R03102, EC 1.2.1.31). Catalysed by aldehyde dehydrogenase family 7 member A1: Aldh7A1 (124183398). Alternatively: L-2-Aminoadipate 6-semialdehyde + NADP+ + H2O <=> L-2-Aminoadipate + NADPH + H+ (R03103, EC 1.2.1.31). Catalysed by aldehyde dehydrogenase family 7 member A1: Aldh7A1.
(4) L-2-Aminoadipate <=> 2-Oxoadipate. L-2-Aminoadipate + 2-Oxoglutarate <=> 2-Oxoadipate + L-Glutamate (R01939, EC 2.6.1.39). Catalysed by kynurenine/2-aminoadipate aminotransferase: 124182607, 124184504.
(5) 2-Oxoadipate + Enzyme N6-(lipoyl)lysine => [Dihydrolipoyllysine-residue succinyltransferase] S-glutaryldihydrolipoyllysine. 2-Oxoadipate + Enzyme N6-(lipoyl)lysine <=> [Dihydrolipoyllysine-residue succinyltransferase] S-glutaryldihydrolipoyllysine + CO2 (R01940, EC 1.2.4.-). Catalysed by 2-oxoadipate dehydrogenase E1 component: 124176234. Alternatively: 2-Oxoadipate + Thiamin diphosphate <=> 4-Carboxy-1-hydroxybutyryl-ThPP + CO2 (R13166, EC 1.2.4.-). Catalysed by 2-oxoadipate dehydrogenase E1 component: 124176234. Then: 4-Carboxy-1-hydroxybutyryl-ThPP + Enzyme N6-(lipoyl)lysine <=> [Dihydrolipoyllysine-residue succinyltransferase] S-glutaryldihydrolipoyllysine + Thiamin diphosphate (R13167, EC 1.2.4.-). Catalysed by 2-oxoadipate dehydrogenase E1 component: 124176234.
(6) [Dihydrolipoyllysine-residue succinyltransferase] S-glutaryldihydrolipoyllysine => Glutaryl-CoA. Glutaryl-CoA + Enzyme N6-(dihydrolipoyl)lysine <=> CoA + [Dihydrolipoyllysine-residue succinyltransferase] S-glutaryldihydrolipoyllysine (R02571, EC 2.3.1.61). Catalysed by 2-oxoglutarate dehydrogenase E2 component (dihydrolipoamide succinyltransferase): 124186007.
  Alternative to steps 5-6: 2-Oxoadipate => Glutaryl-CoA. 2-Oxoadipate + CoA + NAD+ <=> Glutaryl-CoA + CO2 + NADH + H+ (R01933, EC 1.2.1.-). Catalysed by dihydrolipoyl dehydrogenase: 124181527; 2-oxoglutarate dehydrogenase E2 component (dihydrolipoamide succinyltransferase): 124186007; 2-oxoadipate dehydrogenase E1 component: 124176234.
(7) New starting compound: Enzyme N6-(dihydrolipoyl)lysine => Enzyme N6-(lipoyl)lysine. Enzyme N6-(dihydrolipoyl)lysine + NAD+ <=> Enzyme N6-(lipoyl)lysine + NADH + H+ (R07618, EC 1.8.1.4). Catalysed by dihydrolipoyl dehydrogenase: 124181527.
(8) From the product of step 6: Glutaryl-CoA => Crotonoyl-CoA. Glutaryl-CoA + Electron-transferring flavoprotein <=> Crotonoyl-CoA + Reduced electron-transferring flavoprotein + CO2 (R02488, EC 1.3.8.6). Catalysed by glutaryl-CoA dehydrogenase: 124182095.
(9) Crotonoyl-CoA => (S)-3-Hydroxybutanoyl-CoA. (S)-3-Hydroxybutanoyl-CoA <=> Crotonoyl-CoA + H2O (R03026, EC 4.2.1.17). Catalysed by enoyl-CoA hydratase / long-chain 3-hydroxyacyl-CoA dehydrogenase: Mtpalpha (124182493).
(10) (S)-3-Hydroxybutanoyl-CoA <=> Acetoacetyl-CoA. (S)-3-Hydroxybutanoyl-CoA + NAD+ <=> Acetoacetyl-CoA + NADH + H+ (R01975, EC 1.1.1.35). Catalysed by 3-hydroxyacyl-CoA dehydrogenase: 124183402.

[Further reactions]
  Acetoacetyl-CoA => Acetyl-CoA. 2 Acetyl-CoA <=> CoA + Acetoacetyl-CoA (R00238, EC 2.3.1.9). Catalysed by acetyl-CoA C-acetyltransferase: Acat2 (124182437), Acat1 (124187242).
  Protein lysine => Procollagen 5-hydroxy-L-lysine. Protein lysine + 2-Oxoglutarate + Oxygen <=> Procollagen 5-hydroxy-L-lysine + Succinate + CO2 (R03376, EC 1.14.11.4). Catalysed by lysyl hydroxylase/galactosyltransferase/glucosyltransferase: Plod (124180228).
  Procollagen 5-hydroxy-L-lysine => 5-(D-Galactosyloxy)-L-lysine-procollagen. UDP-alpha-D-galactose + Procollagen 5-hydroxy-L-lysine <=> UDP + 5-(D-Galactosyloxy)-L-lysine-procollagen (R03380, EC 2.4.1.50). Catalysed by collagen beta-1,O-galactosyltransferase: 124174731; lysyl hydroxylase/galactosyltransferase/glucosyltransferase: Plod.
  L-Hydroxylysine => 5-Phosphooxy-L-lysine. GTP + L-Hydroxylysine <=> GDP + 5-Phosphooxy-L-lysine (R03378, EC 2.7.1.81). Catalysed by hydroxylysine kinase: 124186867.
  Protein lysine => Protein N6-methyl-L-lysine. Protein lysine + S-Adenosyl-L-methionine <=> Protein N6-methyl-L-lysine + S-Adenosyl-L-homocysteine (R03875, EC 2.1.1.354, 2.1.1.355, 2.1.1.356, 2.1.1.357, 2.1.1.360, 2.1.1.361, 2.1.1.60). Catalysed by [histone H3]-lysine9 N-trimethyltransferase SUV39H: Su(var)3-9 (124183374); [histone H3]-lysine4/36 N-trimethyltransferase SMYD: Smyd3 (124176183); [histone H3]-lysine79 N-trimethyltransferase: gpp (124181392); [histone H4]-lysine20 N-methyltransferase SETD8: Set8 (124177945); [histone H3]-lysine27 N-trimethyltransferase EZH2: E(z) (124175319); [histone H3]-lysine36 N-dimethyltransferase SETMAR: 124175569; calmodulin-lysine N-methyltransferase: 124178985.
  Protein N6-methyl-L-lysine => Protein N6,N6-dimethyl-L-lysine. S-Adenosyl-L-methionine + Protein N6-methyl-L-lysine <=> S-Adenosyl-L-homocysteine + Protein N6,N6-dimethyl-L-lysine (R04866, EC 2.1.1.354, 2.1.1.355, 2.1.1.356, 2.1.1.357, 2.1.1.360, 2.1.1.60). Catalysed by [histone H3]-lysine9 N-trimethyltransferase SUV39H: Su(var)3-9; [histone H3]-lysine4/36 N-trimethyltransferase SMYD: Smyd3; [histone H3]-lysine79 N-trimethyltransferase: gpp; [histone H3]-lysine27 N-trimethyltransferase EZH2: E(z); [histone H3]-lysine36 N-dimethyltransferase SETMAR: 124175569; calmodulin-lysine N-methyltransferase: 124178985.
  Protein N6,N6-dimethyl-L-lysine => Protein N6,N6,N6-trimethyl-L-lysine. S-Adenosyl-L-methionine + Protein N6,N6-dimethyl-L-lysine <=> S-Adenosyl-L-homocysteine + Protein N6,N6,N6-trimethyl-L-lysine (R04867, EC 2.1.1.354, 2.1.1.355, 2.1.1.356, 2.1.1.360, 2.1.1.366, 2.1.1.60). Catalysed by [histone H3]-lysine9 N-trimethyltransferase SUV39H: Su(var)3-9; [histone H3]-N6,N6-dimethyl-lysine9 N-methyltransferase: egg (124181100); [histone H3]-lysine4/36 N-trimethyltransferase SMYD: Smyd3; [histone H3]-lysine79 N-trimethyltransferase: gpp; [histone H3]-lysine27 N-trimethyltransferase EZH2: E(z); calmodulin-lysine N-methyltransferase: 124178985.
  4-Trimethylammoniobutanal => 4-Trimethylammoniobutanoate. 4-Trimethylammoniobutanal + NAD+ + H2O <=> 4-Trimethylammoniobutanoate + NADH + H+ (R03283, EC 1.2.1.3). Catalysed by aldehyde dehydrogenase (NAD+): Aldh (124178846), 124185455; aldehyde dehydrogenase family 7 member A1: Aldh7A1.
  4-Trimethylammoniobutanoate => Carnitine. 4-Trimethylammoniobutanoate + 2-Oxoglutarate + Oxygen <=> Carnitine + Succinate + CO2 (R02397, EC 1.14.11.1). Catalysed by gamma-butyrobetaine dioxygenase: 124177373, 124177405.

This pathway is Lysine degradation - Neodiprion fabricii.
KEGG pathway nfb00310
Class: Metabolism > Amino acid metabolism

[Modules complete in this genome]
  Lysine degradation, lysine => saccharopine => acetoacetyl-CoA (M00032)
